Lyases: aTP-independent chelatases (EC 4.98) in the metabolic network rhea_GEOMG of Geobacter metallireducens (strain ATCC 53774 / DSM 7210 / GS-15)

- protoporphyrin ferrochelatase: protoporphyrin IX + Fe(2+) <=> heme b + 2 H(+) [generic compartment 1]. Genes: Gmet_0019. EC 4.98.1.1
